A KEGG organism pathway
Organism: Methylobacterium currus (Prokaryotes > Bacteria > Alphaproteobacteria > Methylobacterium)
Genes are placed on KEGG's reference pathway by orthology. The organism may not use every step.

Interactions and regulation (reference wiring, genes placed by orthology):
- Sulfate/Thiosulfate is linked to the complex of DA075_27035 [cysA] + cysW + cysT (relation type not given).
- Orthophosphate is linked to the complex of DA075_13295 [pstB] + pstA + pstC + DA075_13280 [pstS] (relation type not given).
- Tungstate is linked to the complex of DA075_14180 [tupB] + DA075_14185 [tupA] (relation type not given).
- Nitrate/Nitrite/Cyanate is linked to the complex of DA075_25660 [nrtC] + ntrB + DA075_25650 [nrtA] (relation type not given).
- Orthophosphoric monoester is linked to the complex of phnE + phnD (relation type not given).
- Capsular polysaccharide is linked to the complex of DA075_24180 [kpsM] + DA075_21225 [kpsT] + DA075_01615 [kpsE]/DA075_21220 [kpsE] (relation type not given).
- Taurine is linked to the complex of tauB + DA075_14985 [tauC] + tauA (relation type not given).
- Alkanesulfonate is linked to the complex of DA075_01370 [ssuB] group (DA075_01370 [ssuB], DA075_12780 [ssuB], DA075_16850 [ssuB], DA075_22215 [ssuB], DA075_29705 [ssuB], DA075_30830 [ssuB], DA075_32405 [ssuB]) + DA075_01365 [ssuC] group (DA075_01365 [ssuC], DA075_12785 [ssuC], DA075_16855 [ssuC], DA075_22220 [ssuC], DA075_29710 [ssuC], DA075_30835 [ssuC], DA075_32410 [ssuC]) + DA075_01360 [ssuA] group (DA075_01360 [ssuA], DA075_11325 [ssuA], DA075_11985 [ssuA], DA075_12775 [ssuA], DA075_16860 [ssuA], DA075_22225 [ssuA], DA075_28510 [ssuA], DA075_29715 [ssuA], DA075_30840 [ssuA], DA075_32415 [ssuA]) (relation type not given).
- L-Glutamate/L-Aspartate is linked to the complex of DA075_20210 [gltL] + DA075_20220 [gltJ] + DA075_20215 [gltK] + DA075_20225 [gltI] (relation type not given).
- Octopine/Nopaline is linked to the complex of DA075_22205 [occP] + DA075_22195 [occQ] + DA075_22200 [occM] + DA075_22190 [occT] (relation type not given).
- Fe3+ is linked to the complex of DA075_06395 [afuC] + DA075_06385 [afuB] + DA075_06390 [afuA] group (DA075_06390 [afuA], DA075_22870 [afuA], DA075_27195 [afuA], DA075_29690 [afuA]) (relation type not given).
- Molybdate is linked to the complex of modC + DA075_20425 [modB] + DA075_03055 [modA] group (DA075_03055 [modA], DA075_07070 [modA], DA075_27235 [modA], DA075_31515 [modA]) (relation type not given).
- L-Amino acid is linked to the complex of DA075_06505 [aapP] + DA075_06500 [aapM] + DA075_06495 [aapQ] + DA075_06490 [aapJ] (relation type not given).
- Lipoprotein is linked to the complex of DA075_08625 [lolD] + DA075_08630 [lolC_E_F] (relation type not given).
- Mannopine is linked to the complex of DA075_18810 [attB] + DA075_18820 [attA1] + DA075_18805 [attC] + DA075_18815 [attA2] (relation type not given).
- Putrescine is linked to the complex of DA075_20020 [potI] + DA075_20010 [potG] + DA075_05775 [potF] + DA075_20015 [potH] (relation type not given).
- Lipopolysaccharide is linked to the complex of lptB + lptG + lptF (relation type not given).
- Heme is linked to the complex of ccmA + ccmB + DA075_10565 [ccmC] (relation type not given).
- Maltose/Maltodextrin is linked to DA075_17635 [msmX] (relation type not given).
- Betaine/Choline/L-Proline is linked to the complex of DA075_23435 [opuA] + DA075_03555 [opuBD]/DA075_03560 [opuBD] + DA075_03550 [opuC] (relation type not given).
- Galactose oligosaccharide/Cyclomaltodextrin/Maltodextrin is linked to DA075_17635 [msmX] (relation type not given).
- L-Valine/L-Leucine/L-Isoleucine is linked to the complex of livF group (livF, DA075_01075 [livF], DA075_04495 [livF], DA075_09765 [livF], DA075_10900 [livF], DA075_11585 [livF], DA075_15720 [livF], DA075_19080 [livF], DA075_20400 [livF], DA075_21295 [livF], DA075_22560 [livF], DA075_24305 [livF], DA075_25590 [livF], DA075_29095 [livF], DA075_30515 [livF], DA075_32495 [livF], DA075_32925 [livF], DA075_33020 [livF], DA075_33135 [livF]) + livG group (livG, DA075_21300 [livG], DA075_22510 [livG], DA075_22555 [livG], DA075_29090 [livG], DA075_30470 [livG], DA075_30510 [livG], DA075_01045 [livG], DA075_04500 [livG], DA075_09355 [livG], DA075_09760 [livG], DA075_10895 [livG], DA075_11590 [livG], DA075_15725 [livG], DA075_19085 [livG], DA075_20405 [livG], DA075_24300 [livG], DA075_25585 [livG], DA075_32490 [livG], DA075_32930 [livG], DA075_33015 [livG]) + DA075_01060 [livM] group (DA075_01060 [livM], DA075_04505 [livM], DA075_09350 [livM], DA075_09415 [livM], DA075_09755 [livM], DA075_11595 [livM], DA075_15705 [livM], DA075_19090 [livM], DA075_20380 [livM], DA075_24295 [livM], DA075_25580 [livM], DA075_32485 [livM], DA075_32935 [livM], DA075_33010 [livM], DA075_33125 [livM]) + DA075_01055 [livH] group (DA075_01055 [livH], DA075_04510 [livH], DA075_09345 [livH], DA075_09410 [livH], DA075_09750 [livH], DA075_10890 [livH], DA075_11600 [livH], DA075_15710 [livH], DA075_19095 [livH], DA075_20385 [livH], DA075_21305 [livH], DA075_22505 [livH], DA075_22550 [livH], DA075_24290 [livH], DA075_25575 [livH], DA075_29085 [livH], DA075_30465 [livH], DA075_30505 [livH], DA075_32480 [livH], DA075_32940 [livH], DA075_33005 [livH], DA075_33120 [livH]) + DA075_00515 [livK] group (DA075_00515 [livK], DA075_01065 [livK], DA075_02685 [livK], DA075_04185 [livK], DA075_04515 [livK], DA075_04540 [livK], DA075_09340 [livK], DA075_09405 [livK], DA075_09775 [livK], DA075_10885 [livK], DA075_11605 [livK], DA075_12470 [livK], DA075_12490 [livK], DA075_14245 [livK], DA075_15135 [livK], DA075_15595 [livK], DA075_15715 [livK], DA075_16010 [livK], DA075_17485 [livK], DA075_19100 [livK], DA075_19120 [livK], DA075_20390 [livK], DA075_20395 [livK], DA075_20540 [livK], DA075_20605 [livK], DA075_21310 [livK], DA075_22500 [livK], DA075_22545 [livK], DA075_23225 [livK], DA075_23360 [livK], DA075_23805 [livK], DA075_24285 [livK], DA075_25180 [livK], DA075_25570 [livK], DA075_29080 [livK], DA075_30460 [livK], DA075_30500 [livK], DA075_30540 [livK], DA075_30615 [livK], DA075_30650 [livK], DA075_32475 [livK], DA075_32535 [livK], DA075_32950 [livK], DA075_33025 [livK], DA075_33115 [livK]) (relation type not given).
- Melibiose/Raffinose/Isomaltotriose is linked to DA075_17635 [msmX] (relation type not given).
- Mannitol/D-Sorbitol is linked to DA075_17635 [msmX] (relation type not given).
- D-Methionine is linked to the complex of DA075_21160 [metN] + DA075_21165 [metI] + DA075_21170 [metQ]/DA075_30885 [metQ]/DA075_30955 [metQ] (relation type not given).
- Urea is linked to the complex of urtE/DA075_32440 [urtE] + urtD/DA075_32435 [urtD] + urtC/DA075_32430 [urtC] + urtB/DA075_32425 [urtB] + urtA/DA075_32420 [urtA] (relation type not given).
- Sucrose/Maltose/alpha,alpha-Trehalose is linked to DA075_17635 [msmX] (relation type not given).
- Oligopeptide is linked to the complex of DA075_19920 [oppF] + DA075_19925 [oppC] + DA075_19930 [oppB] + DA075_19935 [oppA] (relation type not given).
- Dipeptide/Heme/5-Aminolevulinate is linked to the complex of dppF + dppD + DA075_22130 [dppC] + DA075_22135 [dppB] + DA075_05380 [dppA]/DA075_22140 [dppA] (relation type not given).
- Glutathione is linked to the complex of DA075_25165 [gsiA] + DA075_25150 [gsiD] + DA075_25155 [gsiC] + DA075_25160 [gsiB] (relation type not given).
- Cellobiose is linked to DA075_17635 [msmX] (relation type not given).
- alpha-1,5-L-Arabinobiose/alpha-1,5-L-Arabinotriose/alpha-1,5-L-Arabinotetraose is linked to DA075_17635 [msmX] (relation type not given).
- Chitobiose is linked to DA075_17635 [msmX] (relation type not given).
- Phospholipid is linked to the complex of DA075_27480 [mlaF] + DA075_27475 [mlaE] + DA075_31535 [mlaC] + DA075_27485 [mlaD] (relation type not given).
- D-Glucose/D-Mannose is linked to DA075_17635 [msmX] (relation type not given).
- Biotin is linked to the complex of DA075_14130 [bioN] + DA075_14125 [bioM] + DA075_14135 [bioY]/DA075_32625 [bioY] (relation type not given).
- Biotin is linked to DA075_14135 [bioY]/DA075_32625 [bioY] (relation type not given).
- sn-Glycerol 3-phosphate is linked to the complex of ugpC + DA075_07160 [ugpE]/DA075_25860 [ugpE] + DA075_07165 [ugpA]/DA075_25835 [ugpA] + DA075_07155 [ugpB]/DA075_25840 [ugpB] (relation type not given).
- Glycerol is linked to the complex of DA075_01470 [glpS] + DA075_01485 [glpQ] + DA075_01480 [glpP] + DA075_01495 [glpV] + DA075_01475 [glpT] (relation type not given).

Genes:
- cysT (DA075_27045): sulfate ABC transporter permease subunit CysT [K02046]
- cysW (DA075_27040): sulfate ABC transporter permease subunit CysW [K02047]
- DA075_27035: sulfate ABC transporter ATP-binding protein [K02045; EC 7.3.2.3]
- DA075_14185: sulfate transporter [K05772]
- DA075_14180: ABC transporter permease [K05773]
- DA075_25650: nitrate ABC transporter substrate-binding protein [K15576]
- ntrB (DA075_25655): nitrate ABC transporter, permease protein [K15577]
- DA075_25660: ABC transporter ATP-binding protein [K15578; EC 7.3.2.4]
- tauA (DA075_14995): taurine ABC transporter substrate-binding protein [K15551]
- DA075_14985: taurine ABC transporter permease [K15552]
- tauB (DA075_14990): taurine ABC transporter ATP-binding subunit [K10831; EC 7.6.2.7]
- DA075_01360: aliphatic sulfonate ABC transporter substrate-binding protein [K15553]
- DA075_11325: ABC transporter substrate-binding protein [K15553]
- DA075_11985: ABC transporter substrate-binding protein [K15553]
- DA075_12775: ABC transporter substrate-binding protein [K15553]
- DA075_16860: ABC transporter substrate-binding protein [K15553]
- DA075_22225: aliphatic sulfonate ABC transporter substrate-binding protein [K15553]
- DA075_28510: sulfonate ABC transporter substrate-binding protein [K15553]
- DA075_29715: ABC transporter substrate-binding protein [K15553]
- DA075_30840: ABC transporter substrate-binding protein [K15553]
- DA075_32415: nitrate ABC transporter substrate-binding protein [K15553]
- DA075_01365: aliphatic sulfonate ABC transporter permease SsuC [K15554]
- DA075_12785: ABC transporter permease [K15554]
- DA075_16855: ABC transporter permease [K15554]
- DA075_22220: ABC transporter permease [K15554]
- DA075_29710: ABC transporter permease [K15554]
- DA075_30835: ABC transporter permease [K15554]
- DA075_32410: ABC transporter permease [K15554]
- DA075_01370: aliphatic sulfonate ABC transporter ATP-binding protein [K15555; EC 7.6.2.14]
- DA075_12780: ABC transporter ATP-binding protein [K15555; EC 7.6.2.14]
- DA075_16850: ABC transporter ATP-binding protein [K15555; EC 7.6.2.14]
- DA075_22215: ABC transporter ATP-binding protein [K15555; EC 7.6.2.14]
- DA075_29705: ABC transporter ATP-binding protein [K15555; EC 7.6.2.14]
- DA075_30830: ABC transporter ATP-binding protein [K15555; EC 7.6.2.14]
- DA075_32405: ABC transporter ATP-binding protein [K15555; EC 7.6.2.14]
- DA075_03055: ABC transporter substrate-binding protein [K02020]
- DA075_07070: hypothetical protein [K02020]
- DA075_27235: molybdate ABC transporter substrate-binding protein [K02020]
- DA075_31515: molybdenum ABC transporter substrate-binding protein [K02020]
- DA075_20425: molybdate ABC transporter permease [K02018]
- modC (DA075_20420): molybdenum ABC transporter ATP-binding protein [K02017; EC 7.3.2.5]
- DA075_06390: iron ABC transporter substrate-binding protein [K02012]
- DA075_22870: ABC transporter substrate-binding protein [K02012]
- DA075_27195: putative 2-aminoethylphosphonate ABC transporter substrate-binding protein [K02012]
- DA075_29690: ABC transporter substrate-binding protein [K02012]
- DA075_06385: iron ABC transporter permease [K02011]
- DA075_06395: ABC transporter ATP-binding protein [K02010; EC 7.2.2.7]
- DA075_05775: polyamine ABC transporter substrate-binding protein [K11073]
- DA075_20020: ABC transporter permease [K11074]
- DA075_20015: putrescine ABC transporter permease PotH [K11075]
- DA075_20010: ABC transporter ATP-binding protein [K11076; EC 7.6.2.16]
- DA075_18805: ABC transporter substrate-binding protein [K11077]
- DA075_18810: ABC transporter permease [K11078]
- DA075_18815: ABC transporter permease [K11079]
- DA075_18820: ABC transporter ATP-binding protein [K11080]
- DA075_03550: ABC transporter substrate-binding protein [K05845]
- DA075_03555: ABC transporter permease [K05846]
- DA075_03560: ABC transporter permease [K05846]
- DA075_23435: ABC transporter ATP-binding protein [K05847; EC 7.6.2.9]
- DA075_17635: sn-glycerol-3-phosphate ABC transporter ATP-binding protein UgpC [K10112; EC 7.5.2.-]
- DA075_02860: sugar ABC transporter substrate-binding protein [K10546]
- DA075_02870: sugar ABC transporter permease [K10547]
- DA075_02865: sugar ABC transporter ATP-binding protein [K10548; EC 7.5.2.-]
- DA075_31535: ABC transporter substrate-binding protein [K07323]
- DA075_27485: MCE family protein [K02067]
- DA075_27475: STAS domain-containing protein [K02066]
- DA075_27480: ABC transporter ATP-binding protein [K02065]
- DA075_01495: carbohydrate ABC transporter substrate-binding protein [K17321]
- DA075_01480: sugar ABC transporter permease [K17322]
- DA075_01485: carbohydrate ABC transporter permease [K17323]
- DA075_01470: ABC transporter ATP-binding protein [K17324]
- DA075_01475: ABC transporter ATP-binding protein [K17325]
- DA075_07155: ABC transporter substrate-binding protein [K05813]
- DA075_25840: sn-glycerol-3-phosphate ABC transporter substrate-binding protein UgpB [K05813]
- DA075_07165: sugar ABC transporter permease [K05814]
- DA075_25835: sn-glycerol-3-phosphate ABC transporter permease UgpA [K05814]
- DA075_07160: carbohydrate ABC transporter permease [K05815]
- DA075_25860: sn-glycerol-3-phosphate ABC transporter permease UgpE [K05815]
- ugpC (DA075_25855): sn-glycerol-3-phosphate import ATP-binding protein UgpC [K05816; EC 7.6.2.10]
- DA075_13280: phosphate ABC transporter substrate-binding protein PstS [K02040]
- pstC (DA075_13285): phosphate ABC transporter permease subunit PstC [K02037]
- pstA (DA075_13290): phosphate ABC transporter permease PtsA [K02038]
- DA075_13295: phosphate ABC transporter ATP-binding protein PstB [K02036; EC 7.3.2.1]
- phnD (DA075_02070): phosphonate ABC transporter substrate-binding protein [K02044]
- phnE (DA075_02075): phosphonate ABC transporter, permease protein PhnE [K02042]
- phnE (DA075_02080): phosphonate ABC transporter, permease protein PhnE [K02042]
- DA075_20225: amino acid ABC transporter substrate-binding protein [K10001]
- DA075_20215: amino acid ABC transporter permease [K10002]
- DA075_20220: amino acid ABC transporter permease [K10003]
- DA075_20210: amino acid ABC transporter ATP-binding protein [K10004; EC 7.4.2.1]
- DA075_22190: ABC transporter substrate-binding protein [K10018]
- DA075_22200: ABC transporter permease [K10019]
- DA075_22195: ABC transporter permease [K10020]
- DA075_22205: histidine/lysine/arginine/ornithine ABC transporter ATP-binding protein [K10021; EC 7.4.2.1]
- DA075_06490: amino acid ABC transporter substrate-binding protein [K09969]
- DA075_06495: amino acid ABC transporter permease [K09970]
- DA075_06500: amino acid ABC transporter permease [K09971]
- DA075_06505: amino acid ABC transporter ATP-binding protein [K09972; EC 7.4.2.1]
- DA075_00515: ABC transporter permease [K01999]
- DA075_01065: branched-chain amino acid ABC transporter substrate-binding protein [K01999]
- DA075_02685: ABC transporter permease [K01999]
- DA075_04185: ABC transporter substrate-binding protein [K01999]
- DA075_04515: ABC transporter substrate-binding protein [K01999]
- DA075_04540: ABC transporter permease [K01999]
- DA075_09340: ABC transporter substrate-binding protein [K01999]
- DA075_09405: ABC transporter substrate-binding protein [K01999]
- DA075_09775: branched-chain amino acid ABC transporter substrate-binding protein [K01999]
- DA075_10885: twin-arginine translocation pathway signal protein [K01999]
- DA075_11605: amino acid ABC transporter substrate-binding protein [K01999]
- DA075_12470: ABC transporter permease [K01999]
- DA075_12490: ABC transporter permease [K01999]
- DA075_14245: branched-chain amino acid ABC transporter substrate-binding protein [K01999]
- DA075_15135: ABC transporter permease [K01999]
- DA075_15595: branched-chain amino acid ABC transporter substrate-binding protein [K01999]
- DA075_15715: ABC transporter permease [K01999]
- DA075_16010: ABC transporter permease [K01999]
- DA075_17485: branched-chain amino acid ABC transporter substrate-binding protein [K01999]
- DA075_19100: branched-chain amino acid ABC transporter substrate-binding protein [K01999]
- DA075_19120: ABC transporter permease [K01999]
- DA075_20390: ABC transporter permease [K01999]
- DA075_20395: ABC transporter permease [K01999]
- DA075_20540: ABC transporter permease [K01999]
- DA075_20605: ABC transporter permease [K01999]
- DA075_21310: amino acid ABC transporter substrate-binding protein [K01999]
- DA075_22500: ABC transporter substrate-binding protein [K01999]
- DA075_22545: amino acid ABC transporter substrate-binding protein [K01999]
- DA075_23225: ABC transporter permease [K01999]
- DA075_23360: ABC transporter permease [K01999]
- DA075_23805: branched-chain amino acid ABC transporter substrate-binding protein [K01999]
- DA075_24285: ABC transporter substrate-binding protein [K01999]
- DA075_25180: ABC transporter permease [K01999]
- DA075_25570: branched-chain amino acid ABC transporter substrate-binding protein [K01999]
- DA075_29080: branched-chain amino acid ABC transporter substrate-binding protein [K01999]
- DA075_30460: amino acid ABC transporter substrate-binding protein [K01999]
- DA075_30500: branched-chain amino acid ABC transporter substrate-binding protein [K01999]
- DA075_30540: ABC transporter permease [K01999]
- DA075_30615: ABC transporter permease [K01999]
- DA075_30650: ABC transporter permease [K01999]
- DA075_32475: branched-chain amino acid ABC transporter substrate-binding protein [K01999]
- DA075_32535: ABC transporter permease [K01999]
- DA075_32950: branched-chain amino acid ABC transporter substrate-binding protein [K01999]
- DA075_33025: ABC transporter substrate-binding protein [K01999]
- DA075_33115: ABC transporter substrate-binding protein [K01999]
- DA075_01055: branched-chain amino acid ABC transporter permease [K01997]
- DA075_04510: branched-chain amino acid ABC transporter permease [K01997]
- DA075_09345: branched-chain amino acid ABC transporter permease [K01997]
- DA075_09410: branched-chain amino acid ABC transporter permease [K01997]
- DA075_09750: branched-chain amino acid ABC transporter permease LivH [K01997]
- DA075_10890: ABC transporter permease [K01997]
- DA075_11600: branched-chain amino acid ABC transporter permease [K01997]
- DA075_15710: branched-chain amino acid ABC transporter permease [K01997]
- DA075_19095: branched-chain amino acid ABC transporter permease [K01997]
- DA075_20385: branched-chain amino acid ABC transporter permease [K01997]
- DA075_21305: branched-chain amino acid ABC transporter permease [K01997]
- DA075_22505: branched-chain amino acid ABC transporter permease [K01997]
- DA075_22550: branched-chain amino acid ABC transporter permease [K01997]
- DA075_24290: branched-chain amino acid ABC transporter permease [K01997]
- DA075_25575: branched-chain amino acid ABC transporter permease [K01997]
- DA075_29085: branched-chain amino acid ABC transporter permease [K01997]
- DA075_30465: branched-chain amino acid ABC transporter permease [K01997]
- DA075_30505: branched-chain amino acid ABC transporter permease [K01997]
- DA075_32480: branched-chain amino acid ABC transporter permease [K01997]
- DA075_32940: branched-chain amino acid ABC transporter permease [K01997]
- DA075_33005: branched-chain amino acid ABC transporter permease [K01997]
- DA075_33120: branched-chain amino acid ABC transporter permease [K01997]
- DA075_01060: branched-chain amino acid ABC transporter permease [K01998]
- DA075_04505: branched-chain amino acid ABC transporter permease [K01998]
- DA075_09350: branched-chain amino acid ABC transporter permease [K01998]
- DA075_09415: branched-chain amino acid ABC transporter permease [K01998]
- DA075_09755: high-affinity branched-chain amino acid ABC transporter permease LivM [K01998]
- DA075_11595: branched-chain amino acid ABC transporter permease [K01998]
- DA075_15705: branched-chain amino acid ABC transporter permease [K01998]
- DA075_19090: branched-chain amino acid ABC transporter permease [K01998]
- DA075_20380: branched-chain amino acid ABC transporter permease [K01998]
- DA075_21300: ABC transporter [K01995]
- DA075_22510: ABC transporter [K01995]
- DA075_22555: ABC transporter [K01995]
- DA075_24295: branched-chain amino acid ABC transporter permease [K01998]
- DA075_25580: branched-chain amino acid ABC transporter permease [K01998]
- DA075_29090: metal-dependent hydrolase [K01995]
- DA075_30470: hypothetical protein [K01995]
- DA075_30510: ABC transporter ATP-binding protein [K01995]
- DA075_32485: branched-chain amino acid ABC transporter permease [K01998]
- DA075_32935: branched-chain amino acid ABC transporter permease [K01998]
- DA075_33010: branched-chain amino acid ABC transporter permease [K01998]
- DA075_33125: branched-chain amino acid ABC transporter permease [K01998]
- DA075_01045: ABC transporter ATP-binding protein [K01995]
- DA075_04500: ABC transporter ATP-binding protein [K01995]
- DA075_09355: ABC transporter ATP-binding protein [K01995]
- DA075_09760: ABC transporter ATP-binding protein [K01995]
- DA075_10895: ABC transporter ATP-binding protein [K01995]
- DA075_11590: ABC transporter ATP-binding protein [K01995]
- DA075_15725: ABC transporter ATP-binding protein [K01995]
- DA075_19085: ABC transporter ATP-binding protein [K01995]
- DA075_20405: ABC transporter ATP-binding protein [K01995]
- DA075_24300: ABC transporter ATP-binding protein [K01995]
- DA075_25585: ABC transporter ATP-binding protein [K01995]
- DA075_32490: ABC transporter ATP-binding protein [K01995]
- DA075_32930: ABC transporter ATP-binding protein [K01995]
- DA075_33015: ABC transporter ATP-binding protein [K01995]
- livG (DA075_33130): ABC transporter ATP-binding protein [K01995]
- DA075_01075: ABC transporter ATP-binding protein [K01996]
- DA075_04495: ABC transporter ATP-binding protein [K01996]
- livF (DA075_09360): ABC transporter ATP-binding protein [K01996]
- DA075_09765: ABC transporter ATP-binding protein [K01996]
- DA075_10900: ABC transporter ATP-binding protein [K01996]
- DA075_11585: ABC transporter ATP-binding protein [K01996]
- DA075_15720: ABC transporter ATP-binding protein [K01996]
- DA075_19080: ABC transporter ATP-binding protein [K01996]
- DA075_20400: ABC transporter ATP-binding protein [K01996]
- DA075_21295: ABC transporter ATP-binding protein [K01996]
- DA075_22560: ABC transporter ATP-binding protein [K01996]
- DA075_24305: ABC transporter ATP-binding protein [K01996]
- DA075_25590: ABC transporter ATP-binding protein [K01996]
- DA075_29095: ABC transporter ATP-binding protein [K01996]
- livF (DA075_30475): ABC transporter ATP-binding protein [K01996]
- DA075_30515: ABC transporter ATP-binding protein [K01996]
- DA075_32495: ABC transporter ATP-binding protein [K01996]
- DA075_32925: ABC transporter ATP-binding protein [K01996]
- DA075_33020: ABC transporter ATP-binding protein [K01996]
- DA075_33135: ABC transporter ATP-binding protein [K01996]
- DA075_21170: MetQ/NlpA family ABC transporter substrate-binding protein [K02073]
- DA075_30885: methionine ABC transporter substrate-binding protein [K02073]
- DA075_30955: metal ABC transporter substrate-binding protein [K02073]
- DA075_21165: ABC transporter permease [K02072]
- DA075_21160: methionine ABC transporter ATP-binding protein [K02071]
- urtA (DA075_15835): urea ABC transporter substrate-binding protein [K11959]
- DA075_32420: urea ABC transporter [K11959]
- urtB (DA075_15840): urea ABC transporter permease subunit UrtB [K11960]
- DA075_32425: branched-chain amino acid ABC transporter permease [K11960]
- urtC (DA075_15845): urea ABC transporter permease subunit UrtC [K11961]
- DA075_32430: branched-chain amino acid ABC transporter permease [K11961]
- urtD (DA075_15850): urea ABC transporter ATP-binding protein UrtD [K11962]
- DA075_32435: ABC transporter ATP-binding protein [K11962]
- urtE (DA075_15855): urea ABC transporter ATP-binding subunit UrtE [K11963]
- DA075_32440: ABC transporter ATP-binding protein [K11963]
- DA075_19935: peptide ABC transporter substrate-binding protein [K15580]
- DA075_19930: ABC transporter [K15581]
- DA075_19925: peptide ABC transporter permease [K15582]
- DA075_19920: ABC transporter ATP-binding protein [K10823]
- DA075_05380: ABC transporter substrate-binding protein [K12368]
- DA075_22140: ABC transporter substrate-binding protein [K12368]
- DA075_22135: peptide ABC transporter permease [K12369]
- DA075_22130: dipeptide ABC transporter permease DppC [K12370]
- dppD (DA075_22125): ABC transporter ATP-binding protein [K12371]
- dppF (DA075_22120): ABC transporter ATP-binding protein [K12372]
- DA075_25160: glutathione ABC transporter substrate-binding protein GsiB [K13889]
- DA075_25155: glutathione ABC transporter permease GsiC [K13890]
- DA075_25150: glutathione ABC transporter permease GsiD [K13891]
- DA075_25165: dipeptide ABC transporter ATP-binding protein [K13892]
- DA075_21670: ABC transporter substrate-binding protein [K13893]
- DA075_21675: ABC transporter substrate-binding protein [K13893]
- DA075_21680: microcin C ABC transporter permease YejB [K13894]
- DA075_11645: ABC transporter permease [K13895]
- DA075_23180: ABC transporter ATP-binding protein [K13896]
- DA075_14135: biotin transporter BioY [K03523]
- DA075_32625: biotin transporter BioY [K03523]
- DA075_14130: energy-coupling factor transporter transmembrane protein EcfT [K16783]
- DA075_14125: cobalt ABC transporter ATP-binding protein [K16784; EC 7.6.2.-]
- DA075_01615: capsule biosynthesis protein [K10107]
- DA075_21220: capsule biosynthesis protein [K10107]
- DA075_24180: ABC transporter [K09688]
- DA075_21225: ABC transporter ATP-binding protein [K09689; EC 7.6.2.12]
- DA075_08630: lipoprotein-releasing ABC transporter permease subunit [K09808]
- DA075_08625: ABC transporter ATP-binding protein [K09810; EC 7.6.2.-]
- ccmD (DA075_10570): heme exporter protein CcmD [K02196]
- DA075_10565: heme transporter HemC [K02195]
- ccmB (DA075_31605): heme exporter protein CcmB [K02194]
- ccmA (DA075_31600): heme ABC exporter ATP-binding protein CcmA [K02193; EC 7.6.2.5]
- lptF (DA075_24115): LPS export ABC transporter permease LptF [K07091]
- lptG (DA075_24120): LPS export ABC transporter permease LptG [K11720]
- lptB (DA075_13040): LPS export ABC transporter ATP-binding protein [K06861; EC 7.5.2.5]
- DA075_12995: ABC transporter permease [K09811]
- ftsE (DA075_12990): cell division ATP-binding protein FtsE [K09812]
- DA075_05315: ABC transporter ATP-binding protein [K11085; EC 7.5.2.6]
- DA075_21870: type I secretion system permease/ATPase [K11004]
- DA075_28750: peptidase domain-containing ABC transporter [K11004]
- DA075_05475: peptidase domain-containing ABC transporter [K13409]
- DA075_11940: ABC transporter ATP-binding protein/permease [K24821]
- DA075_27415: ABC transporter ATP-binding protein [K18893]
- DA075_08480: type I secretion system permease/ATPase [K12536]
- DA075_28730: type I secretion system permease/ATPase [K12536]
- DA075_20705: ABC transporter ATP-binding protein/permease [K02471]

Name of this pathway: ABC transporters - Methylobacterium currus
KEGG pathway mee02010
Class: Environmental Information Processing > Membrane transport
